EMBL GEMs Methylacidiphilum fumariolicum SolV: Alternate Carbon Metabolism
Organism: Methylacidiphilum fumariolicum SolV
65 reactions and 40 genes.
The model file names no subsystems; reactions are grouped by the subsystem or pathway that their identifiers have in BiGG, VMH, KEGG or MetaCyc, so a group may be only a fragment of its pathway.

reaction | equation | compartment | EC | gene rule | PMID
A5PISO: Arabinose-5-phosphate isomerase | D-Ribulose 5-phosphate <=> D-Arabinose 5-phosphate | cytosol | 5.3.1.13 | WP_009061322.1 | -
ACM6PH: N-acetylmuramate 6-phosphate hydrolase | N-acetylmuramate 6-phosphate + H2O => N-Acetyl-D-glucosamine 6-phosphate + D-Lactate | cytosol | 4.2.1.126 | WP_009059365.1 | -
AGDC: N-acetylglucosamine-6-phosphate deacetylase | N-Acetyl-D-glucosamine 6-phosphate + H2O => Acetate + D-Glucosamine 6-phosphate | cytosol | 3.5.1.25 | WP_009060926.1 | -
AMANAPEr: N-acetylmannosamine 6-phosphate epimerase | N-Acetyl-D-mannosamine 6-phosphate <=> N-Acetyl-D-glucosamine 6-phosphate | cytosol | 5.1.3.9 | - | -
ALDD4: Aldehyde dehydrogenase (butanal, NAD) | Butanal + H2O + NAD+ => Butyrate (n-C4:0) + 2 H+ + NADH | cytosol | - | WP_009061166.1 | -
BUTAFDOR: Butyraldehyde:ferredoxin oxidoreductase | Butanal + H2O + Ferredoxin (oxidized form 4:2) <=> Butyrate (n-C4:0) + 3 H+ + Ferredoxin (reduced form 4:2) | cytosol | - | - | -
VOR2b: 3-methyl-2-oxobutanoate dehydrogenase (ferredoxin) | 3-Methyl-2-oxobutanoate + CoA + Ferredoxin (oxidized form 4:2) <=> CO2 + H+ + Isobutyryl-CoA + Ferredoxin (reduced form 4:2) | cytosol | - | - | -
ALLTAMH: Allantoate amidohydrolase | Allantoate + 2 H+ + 2 H2O => CO2 + 2 Ammonium + (-)-Ureidoglycolate | cytosol | 3.5.3.9 | WP_009059340.1 | -
AMANK: N-acetyl-D-mannosamine kinase | N-Acetyl-D-mannosamine + ATP => N-Acetyl-D-mannosamine 6-phosphate + ADP + H+ | cytosol | 2.7.1.60 | WP_009061665.1 | -
ARABDI: L-fucose isomerase | D Arabinose <=> D-Ribulose | cytosol | 5.3.1.3 | WP_009058086.1 | -
DRBK: Deoxyribokinase | ATP + Deoxyribose => 2-Deoxy-D-ribose 5-phosphate + ADP + H+ | cytosol | 2.7.1.15 | WP_009058630.1 | -
DRPA: Deoxyribose-phosphate aldolase | 2-Deoxy-D-ribose 5-phosphate => Acetaldehyde + Glyceraldehyde 3-phosphate | cytosol | 4.1.2.4 | WP_009061183.1 | -
ALDD2x: Aldehyde dehydrogenase (acetaldehyde, NAD) | Acetaldehyde + H2O + NAD+ => Acetate + 2 H+ + NADH | cytosol | 1.2.1.5 | WP_009061166.1 | -
TGBPA: Tagatose-bisphosphate aldolase | D-Tagatose 1,6-biphosphate <=> Dihydroxyacetone phosphate + Glyceraldehyde 3-phosphate | cytosol | 4.1.2.40 | - | -
G3PD2: Glycerol-3-phosphate dehydrogenase (NADP) | Glycerol 3-phosphate + NADP+ <=> Dihydroxyacetone phosphate + H+ + NADPH | cytosol | 1.1.1.94 | WP_009058191.1 | -
DTARTD: D(-)-tartrate dehydratase | D-tartrate => H2O + Oxaloacetate | cytosol | 4.2.1.81 | WP_009059963.1 | -
MCITS: 2-methylcitrate synthase | H2O + Oxaloacetate + Propanoyl-CoA => 2-Methylcitrate + CoA + H+ | cytosol | 2.3.3.5 | WP_009059202.1 | -
MCITD: 2-methylcitrate dehydratase | 2-Methylcitrate => Cis-2-Methylaconitate + H2O | cytosol | 4.2.1.79 | WP_009060759.1 | -
MICITDr: 2-methylisocitrate dehydratase | Cis-2-Methylaconitate + H2O <=> Methylisocitrate | cytosol | 4.2.1.99 | WP_009058722.1 | -
MCITL2: Methylisocitrate lyase | Methylisocitrate <=> Pyruvate + Succinate | cytosol | 4.1.3.30 | - | -
GAL1PPpp: D-galactose 1-phosphatase | Alpha-D-Galactose 1-phosphate + H2O => D-Galactose + Phosphate | periplasm | 3.1.3.94 | WP_009058185.1 | -
GLYK: Glycerol kinase | ATP + Glycerol => ADP + Glycerol 3-phosphate + H+ | cytosol | 2.7.1.30 | WP_009059370.1 | -
HPYRRx: Hydroxypyruvate reductase (NADH) | H+ + Hydroxypyruvate + NADH => (R)-Glycerate + NAD+ | cytosol | 1.1.1.81 | WP_009060237.1 | -
TRSARr: Tartronate semialdehyde reductase | 2-Hydroxy-3-oxopropanoate + H+ + NADH <=> (R)-Glycerate + NAD+ | cytosol | 1.1.1.60 | WP_009058770.1 | -
LACZ: B-galactosidase | H2O + Lactose => D-Galactose + D-Glucose | cytosol | 3.2.1.23 | WP_009058176.1 | -
GALKr: Galactokinase | ATP + D-Galactose <=> ADP + Alpha-D-Galactose 1-phosphate + H+ | cytosol | 2.7.1.6 | - | -
UGLT: UDPglucose--hexose-1-phosphate uridylyltransferase | Alpha-D-Galactose 1-phosphate + UDPglucose <=> D-Glucose 1-phosphate + UDPgalactose | cytosol | 2.7.7.12 | WP_009060345.1 | -
MLTP3: Maltodextrin phosphorylase (maltoheptaose) | Maltoheptaose + Phosphate <=> D-Glucose 1-phosphate + Maltohexaose | cytosol | 2.4.1.1 | - | -
PGMT: Phosphoglucomutase | D-Glucose 1-phosphate <=> D-Glucose 6-phosphate | cytosol | 5.4.2.5 | WP_009062057.1 | -
AMALT4: Amylomaltase (maltohexaose) | Maltose + Maltohexaose => D-Glucose + Maltoheptaose | cytosol | 2.4.1.25 | WP_009058873.1 | -
XYLI2: Xylose isomerase | D-Glucose <=> D-Fructose | cytosol | 5.3.1.5 | - | -
MLTG5: Maltodextrin glucosidase (maltoheptaose) | H2O + Maltoheptaose => D-Glucose + Maltohexaose | cytosol | 3.2.1.20 | WP_009059668.1 | -
MLTG4: Maltodextrin glucosidase (maltohexaose) | H2O + Maltohexaose => D-Glucose + Maltopentaose | cytosol | 3.2.1.20 | WP_009059668.1 | -
AMALT3: Amylomaltase (maltopentaose) | Maltose + Maltopentaose => D-Glucose + Maltohexaose | cytosol | 2.4.1.25 | WP_009058873.1 | -
MOTS3: Maltooligosyltrehalose synthase (maltohexaose) | Maltohexaose => Maltotetraosyltrehalose | cytosol | - | WP_009058741.1 | -
MOTH3: Maltooligosyltrehalose trehalohydrolase (maltotetraosyltrehalose) | H2O + Maltotetraosyltrehalose => Maltotetraose + Trehalose | cytosol | - | WP_009058735.1 | -
AMALT2: Amylomaltase (maltotetraose) | Maltose + Maltotetraose => D-Glucose + Maltopentaose | cytosol | 2.4.1.25 | WP_009058873.1 | -
MLTG3: Maltodextrin glucosidase (maltopentaose) | H2O + Maltopentaose => D-Glucose + Maltotetraose | cytosol | 3.2.1.74 | WP_009059668.1 | -
MLTG2: Maltodextrin glucosidase (maltotetraose) | H2O + Maltotetraose => D-Glucose + Maltotriose | cytosol | - | WP_009059668.1 | -
AMALT1: Amylomaltase (maltotriose) | Maltose + Maltotriose => D-Glucose + Maltotetraose | cytosol | 2.4.1.25 | WP_009058873.1 | -
MOTS1: Maltooligosyltrehalose synthase (maltotetraose) | Maltotetraose => Maltosyltrehalose | cytosol | - | WP_009058741.1 | -
MOTH1: Maltooligosyltrehalose trehalohydrolase (maltosyltrehalose) | H2O + Maltosyltrehalose => Maltose + Trehalose | cytosol | - | WP_009058735.1 | -
MTI: Maltose trehalose isomerase | Trehalose <=> Maltose | cytosol | 5.4.99.16 | WP_009058734.1 | -
MLTG1: Maltodextrin glucosidase (maltotriose) | H2O + Maltotriose => D-Glucose + Maltose | cytosol | 3.2.1.20 | WP_009059668.1 | -
MOTS2: Maltooligosyltrehalose synthase (maltopentaose) | Maltopentaose => Maltotriosyltrehalose | cytosol | - | WP_009058741.1 | -
MOTH2: Maltooligosyltrehalose trehalohydrolase (maltotriosyltrehalose) | H2O + Maltotriosyltrehalose => Maltotriose + Trehalose | cytosol | - | WP_009058735.1 | -
MOTS4: Maltooligosyltrehalose synthase (maltoheptaose) | Maltoheptaose => Maltopentaosyltrehalose | cytosol | - | WP_009058741.1 | -
MOTH4: Maltooligosyltrehalose trehalohydrolase (maltopentaosyltrehalose) | H2O + Maltopentaosyltrehalose => Maltopentaose + Trehalose | cytosol | - | WP_009058735.1 | -
UDPG4E: UDPglucose 4-epimerase | UDPglucose <=> UDPgalactose | cytosol | 5.1.3.2 | WP_009060047.1 or WP_009061641.1 | -
LACZpp: B-galactosidase | H2O + Lactose => D-Galactose + D-Glucose | periplasm | 3.2.1.23 | WP_009058176.1 | -
LCADi: Lactaldehyde dehydrogenase | H2O + L-Lactaldehyde + NAD+ => 2 H+ + L-Lactate + NADH | cytosol | 1.2.1.22 | WP_009061166.1 | -
PFK_2: Phosphofructokinase | ATP + D-Tagatose 6-phosphate => ADP + H+ + D-Tagatose 1,6-biphosphate | cytosol | 2.7.1.56 | WP_009061532.1 | -
PGLYCP: Phosphoglycolate phosphatase | 2-Phosphoglycolate + H2O => Glycolate + Phosphate | cytosol | 3.1.3.18 | WP_009060713.1 or WP_009062057.1 | -
GLYCTO2: Glycolate oxidase | Glycolate + Ubiquinone-8 => Glyoxylate + Ubiquinol-8 | cytosol | - | (WP_009058940.1 and WP_009058941.1) or (WP_009058939.1 and WP_009058940.1 and WP_009058941.1) | -
GLYTA: Glycine transaminase | L-Glutamate + Glyoxylate => 2-Oxoglutarate + Glycine | cytosol | 2.6.1.44 | WP_009060765.1 | -
GLYCTO3: Glycolate oxidase | Glycolate + Menaquinone 8 => Glyoxylate + Menaquinol 8 | cytosol | - | (WP_009058940.1 and WP_009058941.1) or (WP_009058939.1 and WP_009058940.1 and WP_009058941.1) | -
GLYCTO4: Glycolate oxidase | 2-Demethylmenaquinone 8 + Glycolate => 2-Demethylmenaquinol 8 + Glyoxylate | cytosol | - | (WP_009058940.1 and WP_009058941.1) or (WP_009058939.1 and WP_009058940.1 and WP_009058941.1) | -
PMANM: Phosphomannomutase | D-Mannose 1-phosphate <=> D-Mannose 6-phosphate | cytosol | 5.4.2.8 | WP_009059869.1 | -
MAN6PI: Mannose-6-phosphate isomerase | D-Mannose 6-phosphate <=> D-Fructose 6-phosphate | cytosol | 5.3.1.8 | WP_009061122.1 or WP_009061367.1 | -
RBK: Ribokinase | ATP + D-Ribose => ADP + H+ + Alpha-D-Ribose 5-phosphate | cytosol | 2.7.1.15 | WP_009058630.1 | -
SUCR: Sucrose hydrolyzing enzyme | H2O + Sucrose => D-Fructose + D-Glucose | cytosol | 3.2.1.48 | WP_009059668.1 | -
TRE6PH: Trehalose-6-phosphate hydrolase | H2O + Alpha,alpha'-Trehalose 6-phosphate => D-Glucose 6-phosphate + D-Glucose | cytosol | 3.2.1.93 | WP_009059668.1 or WP_009060448.1 | -
ACCOAL: Acetate-CoA ligase (ADP-forming) | ATP + CoA + Propionate (n-C3:0) => ADP + Phosphate + Propanoyl-CoA | cytosol | 6.2.1.13 | WP_009058171.1 | -
PTA2: Phosphate acetyltransferase | Phosphate + Propanoyl-CoA => CoA + Propanoyl phosphate | cytosol | 2.3.1.8 | - | -
PPAKr: Propionate kinase | ADP + Propanoyl phosphate <=> ATP + Propionate (n-C3:0) | cytosol | 2.7.2.15 | WP_009059544.1 | -